RNA biosynthesis > RNA polymerase III-dependent transcription > TFIIIb transcription factor complex > component BRF1
Setaria italica, MapMan bin assignment (PLAZA 5.0)

Identifier: 15.4.3.1
Parent bin: RNA biosynthesis > RNA polymerase III-dependent transcription > TFIIIb transcription factor complex

Genes assigned to this bin (1):
- Seita.4G259000
